A KEGG organism pathway
Organism: Deinococcus metallilatus (Prokaryotes > Bacteria > Deinococcota > Deinococcus)
The steps and any description are KEGG's general ones. This genome's genes are matched to them by orthology.

## Reactions
- 5-Oxoproline => L-Glutamate. ATP + 5-Oxoproline + 2 H2O <=> ADP + Orthophosphate + L-Glutamate (R00251, EC 3.5.2.9). Catalysed by 5-oxoprolinase (ATP-hydrolysing) subunit A: pxpA (E5F05_17340); 5-oxoprolinase (ATP-hydrolysing) subunit B: E5F05_17325.
- Glutathione => Cys-Gly + L-Glutamate. Glutathione + H2O <=> Cys-Gly + L-Glutamate (R00494, EC 3.4.19.13). Catalysed by gamma-glutamyltranspeptidase / glutathione hydrolase: E5F05_02685, E5F05_13790.
- Cys-Gly => Glycine + L-Cysteine. Cys-Gly + H2O <=> L-Cysteine + Glycine (R00899, EC 3.4.11.1). Catalysed by leucyl aminopeptidase: E5F05_17090.
- Glutathione + L-Amino acid => (5-L-Glutamyl)-L-amino acid + Cys-Gly. Glutathione + L-Amino acid <=> Cys-Gly + (5-L-Glutamyl)-L-amino acid (R01262, EC 2.3.2.2). Catalysed by gamma-glutamyltranspeptidase / glutathione hydrolase: E5F05_02685, E5F05_13790.
- R-S-Glutathione => R-S-Cysteinylglycine + L-Glutamate. R-S-Glutathione + H2O <=> R-S-Cysteinylglycine + L-Glutamate (R03916, EC 2.3.2.2). Catalysed by gamma-glutamyltranspeptidase / glutathione hydrolase: E5F05_02685, E5F05_13790.
- R-S-Cysteinylglycine => S-Substituted L-cysteine + Glycine. R-S-Cysteinylglycine + H2O <=> S-Substituted L-cysteine + Glycine (R04951, EC 3.4.11.1). Catalysed by leucyl aminopeptidase: E5F05_17090.
- NADP+ => NADPH. Isocitrate + NADP+ <=> 2-Oxoglutarate + CO2 + NADPH + H+ (R00267, EC 1.1.1.42). Catalysed by isocitrate dehydrogenase: E5F05_13910.
- NADP+ => NADPH. 6-Phospho-D-gluconate + NADP+ <=> D-Ribulose 5-phosphate + CO2 + NADPH + H+ (R01528, EC 1.1.1.44). Catalysed by 6-phosphogluconate dehydrogenase: gnd (E5F05_08535).
- NADP+ => NADPH. beta-D-Glucose 6-phosphate + NADP+ <=> D-Glucono-1,5-lactone 6-phosphate + NADPH + H+ (R02736, EC 1.1.1.363, 1.1.1.49). Catalysed by glucose-6-phosphate 1-dehydrogenase: E5F05_08530.

This pathway is Glutathione metabolism - Deinococcus metallilatus.
KEGG pathway dmb00480
Class: Metabolism > Metabolism of other amino acids
